Fatty acid beta-oxidation in Natranaeroarchaeum sulfidigenes

Class: Lipid metabolism. Proteins placed by automatic annotation (unreviewed entries).

Other members. Genes: fadB2 (AArcS_1940, A0A897MRK9)
